# Other glycan degradation - Glaciihabitans sp. INWT7
KEGG pathway gln00511
Organism: Glaciihabitans sp. INWT7 (Prokaryotes > Bacteria > Actinomycetota > Glaciihabitans)
The steps and any description are KEGG's general ones. This genome's genes are matched to them by orthology.
Class: Metabolism > Glycan biosynthesis and metabolism

Genes
* F1C58_11640: DUF4981 domain-containing protein [K01190; EC 3.2.1.23]
* F1C58_00780: glycoside hydrolase family 2 protein [K01192; EC 3.2.1.25]
